Organism: Musa acuminata
Source: MapMan bin assignment (PLAZA 5.0)

Genes assigned to this bin (3):
- Ma08_g20310
- Ma10_g09750
- Ma09_g10380

MapMan bin: Chromatin organisation > nucleosome remodeling > SWI/SNF chromatin remodeling complexes > BAF-type modules > component AN3/GIF
Identifier: 12.4.1.2.1
Parent bin: Chromatin organisation > nucleosome remodeling > SWI/SNF chromatin remodeling complexes > BAF-type modules
